C21-steroid hormone metabolism in Xiphophorus maculatus

Class: Lipid metabolism. Proteins placed by automatic annotation (unreviewed entries).

Member: cholesterol monooxygenase (side-chain-cleaving) (EC 1.14.15.6). Genes: ENSXMAG00000015863.2 (M4AN64)
  6 reduced [adrenodoxin] + cholesterol + 3 O2 + 6 H(+) = 4-methylpentanal + pregnenolone + 6 oxidized [adrenodoxin] + 4 H2O [RHEA:35739]
